Photorespiration

Organism: Triticum dicoccoides
Source: Plant Reactome R-TDI-1119312; GO: photorespiration (GO:0009853)

Inferred computationally, by protein orthology, from the curated rice pathway; names of forms and residue numbers follow that pathway's proteins.

Parent pathway: Metabolism and regulation

Steps (the source gives no order; links and order are inferred where one step's product is used by another):

Step 1: glycolate+O2 -> glyoxylate+H2O2
Equation: glycolate -> glyoxylate
Takes place in: peroxisomal matrix
Enzyme or catalyst: GLO, (S)-2-hydroxy-acid oxidase activity (EC 1.1.3.15)
Where:
  GLO = any of Homologues of Glycolate oxidase, LOC119356523
  Homologues of Glycolate oxidase = any of TRIDC2AG033200, TRIDC2BG039030
Followed by: step 4, step 2

Step 2: serine+glyoxylate -> glycine+hydroxypyruvate
Equation: L-Ser + glyoxylate -> hydroxypyruvate + Gly
Takes place in: peroxisomal matrix
Enzyme or catalyst: Homologues of SGAT, L-serine:glyoxylate transaminase activity (EC 2.6.1.45)
Where:
  L-Ser = L-serine
  hydroxypyruvate = 3-hydroxypyruvic acid
  Gly = glycine
  Homologues of SGAT = any of LOC119333254, LOC119338420
Followed by: step 3

Step 3: hydroxypyruvate+NADH -> glycerate+NAD+
Equation: hydroxypyruvate + NADH -> glycerate + NAD+
Takes place in: peroxisomal matrix
Enzyme or catalyst: LOC119319132, hydroxypyruvate reductase (NADH) activity (EC 1.1.1.29)
Where:
  glycerate = D-glyceric acid

Step 4: glyoxylate+glutamate -> glycine+alpha-ketoglutarate
Equation: L-Glu + glyoxylate -> Gly + 2OG
Takes place in: peroxisomal matrix
Enzyme or catalyst: Homologues of GGAT, glycine:2-oxoglutarate transaminase activity (EC 2.6.1.4)
Where:
  L-Glu = L-glutamic acid
  2OG = 2-oxoglutarate(2-)
  Homologues of GGAT = any of TRIDC2BG040710, TRIDC2AG037080

Step 5: D-ribulose-1,5-bisphosphate+O2 -> 2-phosphoglycolate+3-phosphoglycerate
Equation: D-ribulose-1,5-bisphosphate + O2 -> 2-phosphoglycolate + 3PG
Takes place in: chloroplast
Enzyme or catalyst: RuBisCO, ribulose-bisphosphate carboxylase activity (EC 4.1.1.39)
Where:
  D-ribulose-1,5-bisphosphate = D-ribose 1,5-bisphosphate
  2-phosphoglycolate = 2-phosphoglycolic acid
  3PG = 3-phosphonato-D-glycerate(3-)
  RuBisCO = complex of Homologues of rbcS, LOC119268328
  Homologues of rbcS = any of LOC119362074, TRIDC5BG028620, LOC119362073, TRIDC2AG007370, TRIDC2AG007380, TRIDC5AG027370, TRIDC5AG027400, LOC119362079, LOC119353016, TRIDC5BG028590, TRIDC2AG007440, TRIDC2BG008580, TRIDC2BG008550
Followed by: step 6

Step 6: 2-phosphoglycolate+H2O -> glycolate+phosphate
Equation: 2-phosphoglycolate + H2O -> glycolate + phosphate
Takes place in: chloroplast
Enzyme or catalyst: Homologues of Phosphoglycolate phosphatase, phosphoglycolate phosphatase activity (EC 3.1.3.18)
Where:
  glycolate = glycolic acid
  Homologues of Phosphoglycolate phosphatase = any of LOC119301163, LOC119308695

Step 7: glycine+5,10-CH2-THF -> serine+THF
Equation: Gly + 5,10-methylene-THF -> L-Ser + THF
Takes place in: mitochondrial matrix
Where:
  5,10-methylene-THF = (6R)-5,10-methylenetetrahydrofolate(2-)
  THF = (6S)-5,6,7,8-tetrahydrofolate(2-)
Followed by: step 8

Step 8: glycine+NAD+THF -> 5,10-ch2-THF+CO2+NH3+NADH
Equation: Gly + NAD+ + THF -> 5,10-methylene-THF + CO2 + NADH + NH3
Takes place in: mitochondrial matrix
Enzyme or catalyst: GDC, glycine dehydrogenase (decarboxylating) activity (EC 1.4.4.2)
Where:
  GDC = complex of Homologues of GDC-H, Homologues of 2-oxoglutarate dehydrogenase, LOC119268662, Homologues of GDC-T
  Homologues of GDC-H = any of LOC119317911, LOC119322819
  Homologues of 2-oxoglutarate dehydrogenase = any of TRIDC1AG009170, TRIDC1BG011360
  Homologues of GDC-T = any of TRIDC2BG071450, LOC119356526
Followed by: step 7

Step 9: glycerate+ATP -> 3-phosphoglycerate+ADP
Equation: glycerate + ATP -> ADP + 3PG
Takes place in: chloroplast

Members (31): LOC119268328, LOC119268662, LOC119301163, LOC119308695, LOC119317911, LOC119319132, LOC119322819, LOC119333254, LOC119338420, LOC119353016, LOC119356523, LOC119356526, LOC119362073, LOC119362074, LOC119362079, TRIDC1AG009170, TRIDC1BG011360, TRIDC2AG007370, TRIDC2AG007380, TRIDC2AG007440, TRIDC2AG033200, TRIDC2AG037080, TRIDC2BG008550, TRIDC2BG008580, TRIDC2BG039030, TRIDC2BG040710, TRIDC2BG071450, TRIDC5AG027370, TRIDC5AG027400, TRIDC5BG028590, TRIDC5BG028620